D-ribose degradation in Komagataeibacter rhaeticus

Class: Carbohydrate metabolism. Proteins placed by automatic annotation (unreviewed entries).

Sub-pathway: D-ribose 5-phosphate from beta-D-ribopyranose
Step 2 of 2: ribokinase (EC 2.7.1.15). Genes: rbsK (GWK63_13805, A0A181CE39)
  D-ribose + ATP = D-ribose 5-phosphate + ADP + H(+) [RHEA:13697]
